# Apoptosis - fly - Scleropages formosus (Asian bonytongue)
KEGG pathway sfm04214
Organism: Scleropages formosus (Asian bonytongue) (Eukaryotes > Animals > Fishes > other Teleostei)
The steps and any description are KEGG's general ones. This genome's genes are matched to them by orthology.
Class: Cellular Processes > Cell growth and death

Interactions and regulation (reference wiring, genes placed by orthology):
108930844 [ELF1_2_4] induces expression of casp7/108923620 [CASP7].
prdx4 inhibits xiap.
xiap inhibits casp7/108923620 [CASP7].
casp7/108923620 [CASP7] inhibits btf3l4/btf3/108938023 [EGD1], lmnb1/lmnb2/lmnl3, eif5 and parp1.
eif2ak3 activates atf4a.
atf4a inhibits and represses expression of xiap.
108918851 [HTRA2] inhibits xiap.
casp8 group (casp8, casp10, 108918555 [CASP8], 108932283 [CASP8]) activates casp7/108923620 [CASP7].
egfra activates kras group (kras, 108933921 [KRAS], 108941738 [KRAS], 114909046 [KRAS]).
kras group activates braf.
braf activates mapk1/mapk3/108933025 [ERK].
The complex of stk3 + sav1 + lats2/lats1 inhibits and represses expression of xiap.
map3k5/108919179 [MAP3K5] indirectly activates mapk8a group (mapk8a, mapk8b, mapk10, mapk9, 108934371 [JNK]).
mapk8a group activates jun/108923530 [JUN]/114911311 [JUN] by phosphorylation.
jun/108923530 [JUN]/114911311 [JUN] induces expression of dusp10.
dusp10 inhibits mapk8a group.
traf6/108934700 [TRAF6] activates the complex of tab2 + map3k7.
map3k7 activates map2k7 by phosphorylation.
map2k7 activates mapk8a group by phosphorylation.

Genes:
btf3l4 (108923832): nascent polypeptide-associated complex subunit beta [K01527]
btf3 (108925036): nascent polypeptide-associated complex subunit beta [K01527]
108938023: nascent polypeptide-associated complex subunit beta [K01527]
apaf1 (108931524): apoptotic protease-activating factor 1 isoform X1 [K02084]
boka (108921666): Bcl-2-related ovarian killer protein [K02561]
108934700: TNF receptor-associated factor 6-like isoform X1 [K03175; EC 2.3.2.27]
traf6 (108942315): TNF receptor-associated factor 6 [K03175; EC 2.3.2.27]
eif5 (108919660): translation initiation factor 5 [K03262]
prdx4 (108939681): peroxiredoxin 2/4 [K03386; EC 1.11.1.24]
egfra (108937670): epidermal growth factor receptor isoform X1 [K04361; EC 2.7.10.1]
braf (108936526): serine\/threonine-protein kinase B-raf isoform X1 [K04365; EC 2.7.11.1]
mapk1 (108920146): mitogen-activated protein kinase 1 [K04371; EC 2.7.11.24]
108933025: mitogen-activated protein kinase 1 [K04371; EC 2.7.11.24]
mapk3 (108941664): mitogen-activated protein kinase 1-like [K04371; EC 2.7.11.24]
atf4a (108930667): cyclic AMP-dependent transcription factor ATF-4 [K04374]
108923620: caspase-7-like [K04397; EC 3.4.22.60]
casp7 (108940466): caspase-7 [K04397; EC 3.4.22.60]
casp8 (108918550): caspase-8-like [K04398; EC 3.4.22.61]
108918555: caspase-8-like [K04398; EC 3.4.22.61]
casp10 (108920617): caspase-8-like isoform X1 [K04398; EC 3.4.22.61]
casp8 (108920619): caspase-8 isoform X1 [K04398; EC 3.4.22.61]
108932283: caspase-8-like [K04398; EC 3.4.22.61]
tab2 (108929403): TAK1-binding protein 2 [K04404]
stk3 (108940739): serine\/threonine-protein kinase 3 [K04412]
108919179: mitogen-activated protein kinase kinase kinase 5-like isoform X1 [K04426; EC 2.7.11.25]
map3k5 (108929292): mitogen-activated protein kinase kinase kinase 5 isoform X1 [K04426; EC 2.7.11.25]
map3k7 (108929345): mitogen-activated protein kinase kinase kinase 7 isoform X1 [K04427; EC 2.7.11.25]
map2k7 (108939797): dual specificity mitogen-activated protein kinase kinase 7 isoform X1 [K04431; EC 2.7.12.2]
mapk8a (108918109): mitogen-activated protein kinase 8 isoform X1 [K04440; EC 2.7.11.24]
mapk8b (108918907): mitogen-activated protein kinase 8B isoform X1 [K04440; EC 2.7.11.24]
108934371: mitogen-activated protein kinase 9-like isoform X1 [K04440; EC 2.7.11.24]
mapk10 (108935733): mitogen-activated protein kinase 10 isoform X1 [K04440; EC 2.7.11.24]
mapk9 (108936860): mitogen-activated protein kinase 9-like isoform X1 [K04440; EC 2.7.11.24]
108923530: transcription factor AP-1 [K04448]
jun (108935116): transcription factor AP-1 [K04448]
114911311: transcription factor AP-1 [K04448]
xiap (108925196): E3 ubiquitin-protein ligase XIAP-like [K04725; EC 2.3.2.27]
aifm1 (108931051): apoptosis-inducing factor 1, mitochondrial isoform X1 [K04727; EC 1.-.-.-]
atm (108932475): serine-protein kinase ATM isoform X1 [K04728; EC 2.7.11.1]
tspo (108931247): translocator protein [K05770]
mfn2 (108924939): mitofusin-2 [K06030; EC 3.6.5.-]
atr (108935295): serine/threonine-protein kinase ATR [K06640; EC 2.7.11.1]
lmnb1 (108929935): lamin-B1 isoform X2 [K07611]
lmnb2 (108930524): lamin B [K07611]
lmnl3 (108941256): lamin B [K07611]
kras (108926679): GTPase KRas isoform X1 [K07827]
108933921: GTPase KRas-like [K07827]
108941738: GTPase HRas-like [K07827]
114909046: GTPase KRas-like [K07827]
rhot1a (108937390): mitochondrial Rho GTPase 1-A-like isoform X1 [K07870; EC 3.6.5.-]
rhot1b (108940106): mitochondrial Rho GTPase 1 isoform X1 [K07870; EC 3.6.5.-]
108918851: serine protease HTRA2, mitochondrial isoform X1 [K08669; EC 3.4.21.108]
108920269: cytochrome c [K08738]
cycsb (108930727): cytochrome c [K08738]
lats2 (108926862): LOW QUALITY PROTEIN: serine\/threonine-protein kinase LATS2 [K08791; EC 2.7.11.1]
lats1 (108929176): serine\/threonine-protein kinase LATS1 [K08791; EC 2.7.11.1]
eif2ak3 (108921113): eukaryotic translation initiation factor 2-alpha kinase 3 [K08860; EC 2.7.11.1]
108930844: ETS-related transcription factor Elf-2-like isoform X1 [K09428]
birc6 (108918038): baculoviral IAP repeat-containing protein 6 isoform X1 [K10586; EC 2.3.2.23]
sav1 (108919459): scaffold protein salvador [K16686]
108921023: dynamin-1-like protein isoform X2 [K17065; EC 3.6.5.5]
108929543: dynamin-1-like protein isoform X2 [K17065; EC 3.6.5.5]
108931665: dynamin-1-like protein isoform X1 [K17065; EC 3.6.5.5]
dusp10 (108929417): dual specificity protein phosphatase 10 [K20216; EC 3.1.3.16, 3.1.3.48]
parp1 (108923980): poly [ADP-ribose] polymerase 1 [K24070; EC 2.4.2.30]
